Coenzyme A biosynthesis in Pseudomonas duriflava

Class: Cofactor biosynthesis. Proteins placed by automatic annotation (unreviewed entries).

Sub-pathway: CoA from (R)-pantothenate
Step 1 of 5: pantothenate kinase (EC 2.7.1.33). Genes: coaX (IQ22_00004, A0A562QQ20)
  (R)-pantothenate + ATP = (R)-4'-phosphopantothenate + ADP + H(+) [RHEA:16373]
Step 3 of 5: phosphopantothenoylcysteine decarboxylase (EC 4.1.1.36); phosphopantothenate--cysteine ligase (CTP) (EC 6.3.2.5). Genes: coaBC (IQ22_00814, A0A562QLG8)
  N-[(R)-4-phosphopantothenoyl]-L-cysteine + H(+) = (R)-4'-phosphopantetheine + CO2 [RHEA:16793]
  (R)-4'-phosphopantothenate + L-cysteine + CTP = N-[(R)-4-phosphopantothenoyl]-L-cysteine + CMP + diphosphate + H(+) [RHEA:19397]
Step 4 of 5: pantetheine-phosphate adenylyltransferase (EC 2.7.7.3). Genes: coaD (IQ22_03413, A0A562Q7W0)
  (R)-4'-phosphopantetheine + ATP + H(+) = 3'-dephospho-CoA + diphosphate [RHEA:19801]
Step 5 of 5: dephospho-CoA kinase (EC 2.7.1.24). Genes: coaE (IQ22_02212, A0A562QE80)
  3'-dephospho-CoA + ATP = ADP + CoA + H(+) [RHEA:18245]
